Pathway: Methane metabolism - Candidatus Nitrosocosmicus franklandianus
KEGG pathway nfn00680
Organism: Candidatus Nitrosocosmicus franklandianus (Prokaryotes > Archaea > Nitrososphaerota > Nitrosocosmicus)
Projected from a reference pathway through KEGG orthologs, so not all of it need apply to this organism.
Class: Metabolism > Energy metabolism

[F420 biosynthesis, archaea (module M00378, complete in this genome)]
Step 1: 5-Amino-6-(1-D-ribitylamino)uracil => 5-Amino-5-(4-hydroxybenzyl)-6-(D-ribitylimino)-5,6-dihydrouracil. 5-Amino-6-(1-D-ribitylamino)uracil + L-Tyrosine + S-Adenosyl-L-methionine <=> 5-Amino-5-(4-hydroxybenzyl)-6-(D-ribitylimino)-5,6-dihydrouracil + Iminoglycine + L-Methionine + 5'-Deoxyadenosine (R12161, EC 2.5.1.147). Catalysed by 5-amino-6-(D-ribitylamino)uracil---L-tyrosine 4-hydroxyphenyl transferase: cofH (NFRAN_0113).
Step 2: 5-Amino-5-(4-hydroxybenzyl)-6-(D-ribitylimino)-5,6-dihydrouracil => 7,8-Didemethyl-8-hydroxy-5-deazariboflavin. 5-Amino-5-(4-hydroxybenzyl)-6-(D-ribitylimino)-5,6-dihydrouracil + S-Adenosyl-L-methionine <=> 7,8-Didemethyl-8-hydroxy-5-deazariboflavin + Ammonia + L-Methionine + 5'-Deoxyadenosine (R12162, EC 4.3.1.32). Catalysed by 7,8-didemethyl-8-hydroxy-5-deazariboflavin synthase: cofG (NFRAN_0114).
Step 3: New starting compound: (2S)-2-Phospholactate => (2S)-Lactyl-2-diphospho-5'-guanosine. (2S)-2-Phospholactate + GTP <=> (2S)-Lactyl-2-diphospho-5'-guanosine + Diphosphate (R09397, EC 2.7.7.68). Catalysed by 2-phospho-L-lactate/phosphoenolpyruvate guanylyltransferase: cofC (NFRAN_2319).
Step 4: (2S)-Lactyl-2-diphospho-5'-guanosine + 7,8-Didemethyl-8-hydroxy-5-deazariboflavin => Coenzyme F420-0. 7,8-Didemethyl-8-hydroxy-5-deazariboflavin + (2S)-Lactyl-2-diphospho-5'-guanosine <=> Coenzyme F420-0 + GMP (R09398, EC 2.7.8.28). Catalysed by LPPG:FO 2-phospho-L-lactate transferase: cofD (NFRAN_2318).
Step 5: Coenzyme F420-0 => Coenzyme F420-1. Coenzyme F420-0 + GTP + L-Glutamate <=> Coenzyme F420-1 + GDP + Orthophosphate (R09399, EC 6.3.2.31). Catalysed by coenzyme F420-0:L-glutamate ligase / coenzyme F420-1:gamma-L-glutamate ligase: cofE (NFRAN_3105).
Step 6: Coenzyme F420-1 => Coenzyme F420. Coenzyme F420-1 + GTP + L-Glutamate <=> Coenzyme F420 + GDP + Orthophosphate (R09400, EC 6.3.2.34). Catalysed by coenzyme F420-0:L-glutamate ligase / coenzyme F420-1:gamma-L-glutamate ligase: cofE.

[Serine biosynthesis, glycerate-3P => serine (module M00020, partly present)]
Step 1: 3-Phospho-D-glycerate => 3-Phosphonooxypyruvate. 3-Phospho-D-glycerate + NAD+ <=> 3-Phosphonooxypyruvate + NADH + H+ (R01513, EC 1.1.1.95). Catalysed by D-3-phosphoglycerate dehydrogenase / 2-oxoglutarate reductase: NFRAN_2240, slcC (NFRAN_0809).
Step 2: 3-Phosphonooxypyruvate => O-Phospho-L-serine. Reaction R04173. No gene is listed for this step.
Step 3: O-Phospho-L-serine => L-Serine. O-Phospho-L-serine + H2O <=> L-Serine + Orthophosphate (R00582, EC 3.1.3.3). Catalysed by phosphoserine phosphatase: serB (NFRAN_0349), serB (NFRAN_3106).

[Further reactions]
- Glycine => L-Serine. 5,10-Methylenetetrahydrofolate + Glycine + H2O <=> Tetrahydrofolate + L-Serine (R00945, EC 2.1.2.1). Catalysed by glycine hydroxymethyltransferase: glyA (NFRAN_1789).
- D-Glycerate => 2-Phospho-D-glycerate. D-Glycerate + ATP <=> 2-Phospho-D-glycerate + ADP (R08572, EC 2.7.1.165). Catalysed by glycerate 2-kinase: ttuD (NFRAN_3147).
- 2-Phospho-D-glycerate <=> Phosphoenolpyruvate. 2-Phospho-D-glycerate <=> Phosphoenolpyruvate + H2O (R00658, EC 4.2.1.11). Catalysed by enolase 1/2/3: eno (NFRAN_2917).
- Oxaloacetate => (S)-Malate. (S)-Malate + NAD+ <=> Oxaloacetate + NADH + H+ (R00342, EC 1.1.1.37). Catalysed by malate dehydrogenase: mdh (NFRAN_2752).
- 5-Methyl-5,6,7,8-tetrahydromethanopterin + Coenzyme M <=> 2-(Methylthio)ethanesulfonate. 5-Methyl-5,6,7,8-tetrahydromethanopterin + Coenzyme M + 2 Sodium cation(side 1) <=> 5,6,7,8-Tetrahydromethanopterin + 2-(Methylthio)ethanesulfonate + 2 Sodium cation(side 2) (R04347, EC 7.2.1.4). Catalysed by tetrahydromethanopterin S-methyltransferase subunit A: NFRAN_2697.
- Acetate <=> Acetyl-CoA. ATP + Acetate + CoA <=> AMP + Diphosphate + Acetyl-CoA (R00235, EC 6.2.1.1). Catalysed by acetyl-CoA synthetase: acs (NFRAN_0861), acsA (NFRAN_1699).
- Phosphoenolpyruvate => (2R)-O-Phospho-3-sulfolactate. (2R)-O-Phospho-3-sulfolactate <=> Sulfite + Phosphoenolpyruvate (R07476, EC 4.4.1.19). Catalysed by phosphosulfolactate synthase: yitD (NFRAN_2269), yitD (NFRAN_3066).
- (2R)-3-Sulfolactate => 3-Sulfopyruvate. (2R)-3-Sulfolactate + NAD+ <=> 3-Sulfopyruvate + NADH + H+ (R07136, EC 1.1.1.37). Catalysed by malate dehydrogenase: mdh.
- Glycerone phosphate <=> D-Fructose 1,6-bisphosphate. D-Fructose 1,6-bisphosphate <=> Glycerone phosphate + D-Glyceraldehyde 3-phosphate (R01068, EC 4.1.2.13). Catalysed by fructose 1,6-bisphosphate aldolase/phosphatase: fbp (NFRAN_2980), fbp (NFRAN_1545); fructose-bisphosphate aldolase / 2-amino-3,7-dideoxy-D-threo-hept-6-ulosonate synthase: aroA (NFRAN_0128).
- D-Fructose 1,6-bisphosphate => D-Fructose 6-phosphate. D-Fructose 1,6-bisphosphate + H2O <=> D-Fructose 6-phosphate + Orthophosphate (R00762, EC 3.1.3.11). Catalysed by fructose 1,6-bisphosphate aldolase/phosphatase: fbp.
- Methane => Methanol. Methane + Hydroquinone + Oxygen <=> Methanol + Quinone + H2O (R09518, EC 1.14.18.3). Catalysed by methane monooxygenase subunit A: amoA (NFRAN_0675); methane/ammonia monooxygenase subunit B: amoB (NFRAN_0671); methane/ammonia monooxygenase subunit C: NFRAN_1792, NFRAN_1802, NFRAN_0500.
- L-Serine => 5,10-Methylenetetrahydromethanopterin. L-Serine + 5,6,7,8-Tetrahydromethanopterin <=> 5,10-Methylenetetrahydromethanopterin + Glycine + H2O (R09099, EC 2.1.2.1). Catalysed by glycine hydroxymethyltransferase: glyA.
- 2-Phospho-D-glycerate <=> 3-Phospho-D-glycerate (R01518, EC 5.4.2.11, 5.4.2.12). Catalysed by 2,3-bisphosphoglycerate-dependent phosphoglycerate mutase: pspB (NFRAN_2228); 2,3-bisphosphoglycerate-independent phosphoglycerate mutase: NFRAN_3119.
- Phosphoenolpyruvate => Enolpyruvoyl-2-diphospho-5'-guanosine. Phosphoenolpyruvate + GTP <=> Enolpyruvoyl-2-diphospho-5'-guanosine + Diphosphate (R12646, EC 2.7.7.105). Catalysed by 2-phospho-L-lactate/phosphoenolpyruvate guanylyltransferase: cofC.
- Enolpyruvoyl-2-diphospho-5'-guanosine + 7,8-Didemethyl-8-hydroxy-5-deazariboflavin => Dehydro coenzyme F420-0. Enolpyruvoyl-2-diphospho-5'-guanosine + 7,8-Didemethyl-8-hydroxy-5-deazariboflavin <=> GMP + Dehydro coenzyme F420-0 (R12648, EC 2.7.8.28). Catalysed by LPPG:FO 2-phospho-L-lactate transferase: cofD.
- Links Coenzyme M + 5-Methyl-H4SPT and 2-(Methylthio)ethanesulfonate + Tetrahydrosarcinapterin. 5-Methyl-H4SPT + Coenzyme M + 2 Sodium cation(side 1) <=> Tetrahydrosarcinapterin + 2-(Methylthio)ethanesulfonate + 2 Sodium cation(side 2) (R12291, EC 7.2.1.4). Catalysed by tetrahydromethanopterin S-methyltransferase subunit A: NFRAN_2697.

[Modules complete in this genome]
- F420 biosynthesis, archaea (M00378)
